EMBL GEMs Gracilibacillus orientalis CGMCC 1 4250: Pyrimidine metabolism
Organism: Gracilibacillus orientalis CGMCC 1 4250
5 reactions and 5 genes.
The model file names no subsystems; reactions are grouped by the subsystem or pathway that their identifiers have in BiGG, VMH, KEGG or MetaCyc, so a group may be only a fragment of its pathway.

1. DCMP deaminase, EC 3.5.4.12
   DCMP + H+ + H2O ⇌ DUMP + Ammonium  (cytosol)
   Genes: WP_091483259.1

2. DCTP deaminase, EC 3.5.4.13
   CTP + H+ + H2O → Ammonium + UTP  (cytosol)
   Genes: WP_091484426.1

3. Pyrimidine-nucleoside phosphorylase (cytosine), EC 2.4.2.2
   Cytosine + Alpha-D-Ribose 1-phosphate → Cytidine + Phosphate  (cytosol)
   Genes: WP_091483398.1 or WP_091484037.1

4. ITP:cytidine 5'-phosphotransferase, EC 2.7.1.48
   Cytidine + ITP → CMP + H+ + IDP  (cytosol)
   Genes: WP_091483202.1

5. Uridine kinase (ITP:Uridine), EC 2.7.1.48
   ITP + Uridine → H+ + IDP + UMP  (cytosol)
   Genes: WP_091483202.1

Genes: WP_091483259.1, WP_091484426.1, WP_091483202.1, WP_091483398.1, WP_091484037.1